L-phenylalanine biosynthesis in Corynebacterium oculi

Class: Amino-acid biosynthesis. Proteins placed by automatic annotation (unreviewed entries).

Sub-pathway: phenylpyruvate from prephenate
Step 1 of 1: prephenate dehydratase (EC 4.2.1.51). Genes: pheA (Cocul_02352, A0A0Q0UB05)
  prephenate + H(+) = 3-phenylpyruvate + CO2 + H2O [RHEA:21648]
